RNA polymerase - Dyella caseinilytica
KEGG pathway dcs03020
Organism: Dyella caseinilytica (Prokaryotes > Bacteria > other Gammaproteobacteria > Dyella)
Projected from a reference pathway through KEGG orthologs, so not all of it need apply to this organism.
Class: Genetic Information Processing > Transcription

[Genes]
rpoB (ISN74_14470): DNA-directed RNA polymerase subunit beta [K03043; EC 2.7.7.6]
rpoC (ISN74_14465): DNA-directed RNA polymerase subunit beta' [K03046; EC 2.7.7.6]
rpoA (ISN74_14315): DNA-directed RNA polymerase subunit alpha [K03040; EC 2.7.7.6]
rpoZ (ISN74_15695): DNA-directed RNA polymerase subunit omega [K03060; EC 2.7.7.6]
